Tyrosine metabolism - Blattabacterium sp. BPLAN (Periplaneta americana)
KEGG pathway bpi00350
Organism: Blattabacterium sp. BPLAN (Periplaneta americana) (Prokaryotes > Bacteria > Bacteroidota > Blattabacterium)
Genes are placed on KEGG's reference pathway by orthology. The organism may not use every step.
Class: Metabolism > Amino acid metabolism

[Reactions]
* L-Tyrosine <=> 3-(4-Hydroxyphenyl)pyruvate. L-Tyrosine + 2-Oxoglutarate <=> 3-(4-Hydroxyphenyl)pyruvate + L-Glutamate (R00734, EC 2.6.1.1, 2.6.1.9). Catalysed by aspartate aminotransferase: aspC (BPLAN_285); histidinol-phosphate aminotransferase: hisC (BPLAN_205).
* Succinate semialdehyde => Succinate. Succinate semialdehyde + NAD+ + H2O <=> Succinate + NADH + H+ (R00713, EC 1.2.1.16). Catalysed by succinate-semialdehyde dehydrogenase / glutarate-semialdehyde dehydrogenase: sad (BPLAN_519).
* Succinate semialdehyde => Succinate. Succinate semialdehyde + NADP+ + H2O <=> Succinate + NADPH + H+ (R00714, EC 1.2.1.16, 1.2.1.79). Catalysed by succinate-semialdehyde dehydrogenase / glutarate-semialdehyde dehydrogenase: sad.
